Lipopolysaccharide biosynthesis in Edaphosphingomonas haloaromaticamans

Class: Bacterial outer membrane biogenesis. Proteins placed by automatic annotation (unreviewed entries).

Member: 3-deoxy-8-phosphooctulonate synthase (EC 2.5.1.55). Genes: kdsA (BHE75_00577, A0A1S1HBB7)
  D-arabinose 5-phosphate + phosphoenolpyruvate + H2O = 3-deoxy-alpha-D-manno-2-octulosonate-8-phosphate + phosphate [RHEA:14053]
